GDP-L-fucose biosynthesis via de novo pathway in Agelaius phoeniceus

Class: Nucleotide-sugar biosynthesis. Proteins placed by automatic annotation (unreviewed entries).

Sub-pathway: GDP-L-fucose from GDP-alpha-D-mannose
Step 1 of 2: GDP-mannose 4,6-dehydratase (EC 4.2.1.47). Genes: Gmds (AGEPHO_R09445, A0A7K7JNY8)
  GDP-alpha-D-mannose = GDP-4-dehydro-alpha-D-rhamnose + H2O [RHEA:23820]
Step 2 of 2: GDP-L-fucose synthase (EC 1.1.1.271). Genes: Tsta3 (AGEPHO_R09700, A0A7K7JTL9)
  GDP-beta-L-fucose + NADP(+) = GDP-4-dehydro-alpha-D-rhamnose + NADPH + H(+) [RHEA:18885]
